KBase model GCF_000017225.1: Amino sugar and nucleotide sugar metabolism
Organism: Methanococcus maripaludis C7
8 reactions and 4 genes.
The model file names no subsystems; reactions are grouped by the subsystem or pathway that their identifiers have in BiGG, VMH, KEGG or MetaCyc, so a group may be only a fragment of its pathway.

- Acetyl-CoA + D-Glucosamine1-phosphate -> CoA + H+ + N-Acetyl-D-glucosamine1-phosphate in the cytosol. Acetyl-CoA:D-glucosamine-1-phosphate N-acetyltransferase (EC 2.3.1.157), encoded by MMARC7_RS01665. KEGG R05332.
- UTP + N-Acetyl-D-glucosamine1-phosphate <-> PPi + UDP-N-acetylglucosamine in the cytosol. UTP:N-acetyl-alpha-D-glucosamine-1-phosphate uridylyltransferase (EC 2.7.7.23), encoded by MMARC7_RS01665. KEGG R00416.
- H2O + UDP-N-acetylglucosamine -> UDP + N-Acetyl-D-mannosamine in the cytosol. UDP-N-acetyl-D-glucosamine 2-epimerase (EC 3.2.1.183, 5.1.3.14), encoded by MMARC7_RS08890. KEGG R00414.
- UDP-N-acetylglucosamine <-> UDP-N-acetyl-D-galactosamine in the cytosol. UDP-N-acetyl-D-glucosamine 4-epimerase (EC 5.1.3.2, 5.1.3.7), encoded by MMARC7_RS01730. KEGG R00418.
- UDP-N-acetylglucosamine <-> UDP-N-acetyl-D-mannosamine in the cytosol. UDP-N-acetyl-D-glucosamine 2-epimerase (EC 5.1.3.14), encoded by MMARC7_RS08890. KEGG R00420.
- UDP-N-acetylglucosamine + Phosphoenolpyruvate -> Phosphate + UDP-N-acetylglucosamine enolpyruvate in the cytosol. Phosphoenolpyruvate:UDP-N-acetyl-D-glucosamine 1-carboxyvinyl-transferase (EC 2.5.1.7), no gene assigned. KEGG R00660.
- NADPH + H+ + UDP-N-acetylglucosamine enolpyruvate -> NADP + UDP-MurNAc in the cytosol. UDP-N-acetylmuramate:NADP+ oxidoreductase (EC 1.1.1.158, 1.3.1.98), no gene assigned. KEGG R03192.
- D-Glucosamine1-phosphate <-> D-Glucosamine phosphate in the cytosol. D-Glucosamine 1-phosphate 1,6-phosphomutase (EC 5.4.2.10), encoded by MMARC7_RS01670. KEGG R02060.